Carotenoid biosynthesis in Mycobacterium farcinogenes
Subsystem of 1802.11 (emmamglass/ProbioticsAndWomensHealth), a genome-scale metabolic model of Mycobacterium farcinogenes. It holds 7 reactions and 3 genes.
The model file names no subsystems; reactions are grouped by the subsystem or pathway that their identifiers have in BiGG, VMH, KEGG or MetaCyc, so a group may be only a fragment of its pathway.
Identifiers like syp:SYNPCC7002_A1248 are KEGG genes, often of other species, which seem to stand in for this genome's matching genes.

1. rxn07372 (rxn07372_c)
   gamma-Carotene -> Chlorobactene + 4 H+  (cytosol)
   Genes: syp:SYNPCC7002_A1248

2. rxn07647 (rxn07647_c)
   beta-Carotene -> beta-Isorenieratene + 4 H+  (cytosol)
   Genes: syp:SYNPCC7002_A1248

3. rxn07648 (rxn07648_c)
   beta-Isorenieratene -> 4 H+ + Isorenieratene  (cytosol)
   Genes: syp:SYNPCC7002_A1248

4. Zeaxanthin Glucosyltransferase (rxn37127_c), EC 2.4.1.276
   Zeaxanthin + 2 UDP-glucose <-> Zeaxanthin diglucoside + 2 UDP  (cytosol)
   Genes: sesp:BN6_45900

5. Prephytoene-Diphosphate Synthase (rxn27520_c), EC 2.5.1.32, 2.5.1.99
   2 Geranylgeranyl diphosphate -> PPi + H+ + Prephytoene diphosphate  (cytosol)
   Genes: noo:FE634_21990

6. Prephytoene-Diphosphate Synthase (rxn28890_c), EC 2.5.1.32
   Prephytoene diphosphate <-> 15-cis-Phytoene + PPi + H+  (cytosol)
   Genes: noo:FE634_21990

7. PSase (rxn28382_c), EC 2.5.1.32
   Prephytoene diphosphate <-> Phytoene + PPi + H+  (cytosol)
   Genes: noo:FE634_21990

Genes: syp:SYNPCC7002_A1248, sesp:BN6_45900, noo:FE634_21990